EMBL GEMs Fontimonas thermophila DSM 23609: Amino Acid Metabolism
Organism: Fontimonas thermophila DSM 23609
3 reactions and 4 genes.
The model file names no subsystems; reactions are grouped by the subsystem or pathway that their identifiers have in BiGG, VMH, KEGG or MetaCyc, so a group may be only a fragment of its pathway.

1. L-alanine dehydrogenase, EC 1.4.1.1
   L-Alanine + H2O + NAD+ → H+ + NADH + Ammonium + Pyruvate  (cytosol)
   Genes: WP_091532965.1

2. Ornithine transacetylase, EC 2.3.1.35
   N2-Acetyl-L-ornithine + L-Glutamate ⇌ N-Acetyl-L-glutamate + Ornithine  (cytosol)
   Genes: WP_091531604.1 or WP_091535012.1

3. Phosphoserine:homoserine phosphotransferase
   L-Homoserine + O-Phospho-L-serine → O-Phospho-L-homoserine + L-Serine  (cytosol)
   Genes: WP_091535377.1